Organism: Mycobacterium riyadhense. Proteins placed by automatic annotation (unreviewed entries).

Sub-pathway: CO(2) and NH(3) from urea (urease route)
Step 1 of 1: urease (EC 3.5.1.5). Genes: ureC (AWC22_12725, A0A1X2D9I1), ureB (AWC22_12720, A0A1X2D9J5), ureA (AWC22_12715, A0A1X2DAG9)
  urea + 2 H2O + H(+) = hydrogencarbonate + 2 NH4(+) [RHEA:20557]

Pathway: urea degradation (nitrogen metabolism) in Mycobacterium riyadhense.
